Carbohydrate-active enzymes of one genome, by CAZy family (locus or protein name [GenBank protein]).
Glycoside Hydrolases (GH) in 5 proteins; GlycosylTransferases (GT) in 5 proteins; Carbohydrate-Binding Modules (CBM) in 7 proteins

GH23
  A8P44_00215 [AOF76216.1]
GH23+CBM50+CBM50
  A8P44_03095 [AOF77103.1]
GH57
  A8P44_00770 [AOF76306.1]
  A8P44_01770 [AOF77068.1]
GH63
  A8P44_04605 [AOF76933.1]
GT26
  A8P44_01420 [AOF76413.1]
GT28
  A8P44_02575 [AOF76597.1]
GT51
  A8P44_03515 [AOF76747.1]
GT119
  A8P44_02455 [AOF76579.1]
  A8P44_01910 [AOF76489.1]
CBM50
  A8P44_00210 [AOF76215.1]
  A8P44_00810 [AOF76314.1]
  A8P44_01320 [AOF76399.1]
  A8P44_03520 [AOF77113.1]
CBM50+CBM50
  A8P44_02180 [AOF76535.1]
  A8P44_04280 [AOF76879.1]

This is Treponema pallidum subsp. pallidum PT_SIF1280.